One subsystem of 730.26 (emmamglass/ProbioticsAndWomensHealth), a genome-scale metabolic model of Pseudactinobacillus ducreyi: 10 reactions and 9 genes.
The model file names no subsystems; reactions are grouped by the subsystem or pathway that their identifiers have in BiGG, VMH, KEGG or MetaCyc, so a group may be only a fragment of its pathway.
The model names genes by KEGG entries, such as hdu:HD_1628. These are probably homologs, not this organism's own genes.

- 4--cytidine5-diphospho-2-C-methyl-D-erythritol + ATP ⇌ 2-phospho-4--cytidine5-diphospho-2-C-methyl-D-erythritol + ADP + H+ in the cytosol. Cdp-Me Kinase (EC 2.7.1.148), encoded by hdu:HD_1628.
- 2-C-methyl-D-erythritol2-4-cyclodiphosphate + 2 Reducedferredoxin + 2 H+ ⇌ 2 Oxidizedferredoxin + H2O + 1-Hydroxy-2-methyl-2-butenyl 4-diphosphate in the cytosol. (E)-4-hydroxy-3-methylbut-2-en-1-yl-diphosphate:oxidized ferredoxin (EC 1.17.7.1), encoded by hdu:HD_1037.
- 1-Hydroxy-2-methyl-2-butenyl 4-diphosphate + NADH + H+ → DMAPP + H2O + NAD in the cytosol. (E)-4-hydroxy-3-methylbut-2-en-1-yl diphosphate reductase (EC 1.17.1.2), encoded by hdu:HD_0064 or sth:STH1670.
- Isopentenyldiphosphate + DMAPP → PPi + H+ + Geranyldiphosphate in the cytosol. (2E,6E)-farnesyl diphosphate synthetase (EC 2.5.1.1), encoded by hdu:HD_1322.
- Geranyldiphosphate + Isopentenyldiphosphate → PPi + H+ + Farnesyldiphosphate in the cytosol. (2E,6E)-farnesyl diphosphate synthase (EC 2.5.1.10), encoded by hdu:HD_1322.
- Farnesyldiphosphate + 5 Isopentenyldiphosphate → 5 PPi + 5 H+ + Farnesylfarnesylgeraniol in the cytosol. (2E,6E)-Farnesyl-Diphosphate:Isopentenyl-Diphosphate Farnesyltranstransferase (Adding 5 Isopentenyl Units) (EC 2.5.1.90), encoded by hdu:HD_0705.
- NADPH + H+ + 1-Hydroxy-2-methyl-2-butenyl 4-diphosphate → Isopentenyldiphosphate + H2O + NADP in the cytosol. (E)-4-hydroxy-3-methylbut-2-en-1-yl diphosphate reductase (EC 1.17.1.2), encoded by hdu:HD_0064 or sth:STH1670.
- trans,trans,cis-Geranylgeranyl diphosphate + 7 Isopentenyldiphosphate → Bactoprenyl diphosphate + 7 PPi + 7 H+ in the cytosol. Di-Trans,Poly-Cis-Decaprenyl-Diphosphate:Isopentenyl-Diphosphate (EC 2.5.1.31), encoded by hdu:HD_1196.
- 2-C-methyl-D-erythritol4-phosphate + NADP ⇌ NADPH + H+ + 1-deoxy-D-xylulose5-phosphate in the cytosol. 1-Deoxy-D-xylulose-5-phosphate isomeroreductase (EC 1.1.1.267), encoded by hdu:HD_1186.
- CMP + 2-C-methyl-D-erythritol2-4-cyclodiphosphate → 2-phospho-4--cytidine5-diphospho-2-C-methyl-D-erythritol in the cytosol. 2-C-methyl-D-erythritol 2,4-cyclodiphosphate synthase (EC 4.6.1.12), encoded by hdu:HD_1328.

Subsystem: Terpenoid backbone biosynthesis